One subsystem of AGORA2 Enterococcus faecium ERR2221317, a genome-scale metabolic model of Enterococcus faecium ERR2221317, version 2.01: 8 reactions and 6 genes.

reaction | equation | compartment | EC | gene rule | PMID
Citrate Lyase | Citrate → Acetate + Oxaloacetate | cytosol | 4.1.3.6 | ERR2221317.contigs.RAST.CDS.242 or ERR2221317.contigs.RAST.CDS.241 or ERR2221317.contigs.RAST.CDS.243 | -
phosphoenolpyruvate carboxykinase | ATP + Oxaloacetate ⇌ ADP + CO2 + Phosphoenolpyruvate | cytosol | 4.1.1.49 | ERR2221317.contigs.RAST.CDS.1536 | -
malic enzyme (NAD) | L-malate + NAD+ → CO2 + NADH + Pyruvate | cytosol | 1.1.1.38 | ERR2221317.contigs.RAST.CDS.1765 | -
fumarate reductase | Fumarate + Menaquinol 8 → Menaquinone 8 + Succinate | cytosol | 1.3.99.1 | unknown gene and ERR2221317.contigs.RAST.CDS.1269 and unknown genes | -
succinate dehydrogenase | FAD + Succinate ⇌ FADH2 + Fumarate | cytosol | 1.3.5.2 | ERR2221317.contigs.RAST.CDS.1269 | -
fumarate reductase | 2-Demethylmenaquinol 8 + Fumarate → 2-Demethylmenaquinone 8 + Succinate | cytosol | 1.3.99.1 | unknown genes and ERR2221317.contigs.RAST.CDS.1269 and unknown gene | -
succinate dehydrogenase (irreversible) | Ubiquinone-8 + Succinate → Fumarate + Ubiquinol-8 | cytosol | 1.3.5.2 | unknown genes and ERR2221317.contigs.RAST.CDS.1269 | -
fumarate reductase | Fumarate + Ubiquinol-8 → Ubiquinone-8 + Succinate | cytosol | 1.3.99.1 | - | -

Subsystem: Citric acid cycle